Glutamine biosynthesis in Candidatus Chromulinivorax destructor SeV1

Genome GCF_003366055.1 (Other_Bacteria); 1 of 6 orthologous groups present.

- GlnA, Glutamine synthetase (COG0174; EC 6.3.1.2): C0J27_RS00840 (WP_162801703.1, 467 aa)
Not found in this genome: GdhA (COG0334), GltB1 (COG0067), GltB2 (COG0069), GltB3 (COG0070), GltD (COG0493)
